Organism: Salmonella enterica subsp. enterica serovar Typhimurium str. SL1344. Proteins placed by automatic annotation (unreviewed entries).

Sub-pathway: XMP from IMP
Step 1 of 1: IMP dehydrogenase (EC 1.1.1.205). Genes: guaB (SL1344_2472, A0A0H3NE99)
  IMP + NAD(+) + H2O = XMP + NADH + H(+) [RHEA:11708]

Pathway: XMP biosynthesis via de novo pathway (purine metabolism) in Salmonella enterica subsp. enterica serovar Typhimurium str. SL1344.
